Coenzyme A biosynthesis in Paralteromonas sediminis

Class: Cofactor biosynthesis. Proteins placed by automatic annotation (unreviewed entries).

Sub-pathway: CoA from (R)-pantothenate
Step 1 of 5: pantothenate kinase (EC 2.7.1.33). Genes: coaX (DRW07_00125, A0A3N5Y3H8)
  (R)-pantothenate + ATP = (R)-4'-phosphopantothenate + ADP + H(+) [RHEA:16373]
Step 3 of 5: phosphopantothenoylcysteine decarboxylase (EC 4.1.1.36); phosphopantothenate--cysteine ligase (CTP) (EC 6.3.2.5). Genes: coaBC (DRW07_16315, A0A3N5YKJ8)
  N-[(R)-4-phosphopantothenoyl]-L-cysteine + H(+) = (R)-4'-phosphopantetheine + CO2 [RHEA:16793]
  (R)-4'-phosphopantothenate + L-cysteine + CTP = N-[(R)-4-phosphopantothenoyl]-L-cysteine + CMP + diphosphate + H(+) [RHEA:19397]
Step 4 of 5: pantetheine-phosphate adenylyltransferase (EC 2.7.7.3). Genes: coaD (DRW07_16285, A0A3N5Y9T2)
  (R)-4'-phosphopantetheine + ATP + H(+) = 3'-dephospho-CoA + diphosphate [RHEA:19801]
Step 5 of 5: dephospho-CoA kinase (EC 2.7.1.24). Genes: coaE (DRW07_00665, A0A3N5Y9J8)
  3'-dephospho-CoA + ATP = ADP + CoA + H(+) [RHEA:18245]
